Organism: Parathermosynechococcus lividus PCC 6715. Proteins placed by automatic annotation (unreviewed entries).

Member: 15-cis-phytoene desaturase (EC 1.3.5.5). Genes: BRW62_02990 (A0A2D2Q048)
  2 a plastoquinone + 15-cis-phytoene = 9,9',15-tri-cis-zeta-carotene + 2 a plastoquinol [RHEA:30287]
Member: 9,9'-di-cis-zeta-carotene desaturase (EC 1.3.5.6). Genes: BRW62_02590 (A0A2D2PZY0)
  9,9'-di-cis-zeta-carotene + 2 a quinone = 7,7',9,9'-tetra-cis-lycopene + 2 a quinol [RHEA:30955]

Pathway: lycopene biosynthesis (carotenoid biosynthesis) in Parathermosynechococcus lividus PCC 6715.
